Lipid IV(A) biosynthesis in Roseovarius nanhaiticus

Class: Glycolipid biosynthesis. Proteins placed by automatic annotation (unreviewed entries).

Sub-pathway: lipid IV(A) from (3R)-3-hydroxytetradecanoyl-[acyl-carrier-protein] and UDP-N-acetyl-alpha-D-glucosamine
Step 1 of 6: acyl-[acyl-carrier-protein]--UDP-N-acetylglucosamine O-acyltransferase (EC 2.3.1.129). Genes: lpxA (SAMN05421666_3106, A0A1N7HIJ1)
  a (3R)-hydroxyacyl-[ACP] + UDP-N-acetyl-alpha-D-glucosamine = a UDP-3-O-[(3R)-3-hydroxyacyl]-N-acetyl-alpha-D-glucosamine + holo-[ACP] [RHEA:67812]
Step 2 of 6: UDP-3-O-acyl-N-acetylglucosamine deacetylase (EC 3.5.1.108). Genes: lpxC (SAMN05421666_2736, A0A1N7HC94)
  a UDP-3-O-[(3R)-3-hydroxyacyl]-N-acetyl-alpha-D-glucosamine + H2O = a UDP-3-O-[(3R)-3-hydroxyacyl]-alpha-D-glucosamine + acetate [RHEA:67816]
Step 6 of 6: tetraacyldisaccharide 4'-kinase (EC 2.7.1.130). Genes: lpxK (SAMN05421666_0504, A0A1N7ESZ6)
  a lipid A disaccharide + ATP = a lipid IVA + ADP + H(+) [RHEA:67840]
